RNA processing > pre-RNA splicing > spliceosome-associated non-snRNP factor activities > splicing factor (SR30/34)
Chenopodium quinoa, MapMan bin assignment (MapMan store resource 546)

Identifier: 16.1.4.1
Parent bin: RNA processing > pre-RNA splicing > spliceosome-associated non-snRNP factor activities

Genes assigned to this bin (9):
- aur62000755-ra
- aur62004558-ra
- aur62005166-ra
- aur62005213-ra
- aur62006011-ra
- aur62008637-ra
- aur62022674-ra
- aur62033136-ra
- aur62035615-ra
